plasmalogen biosynthesis I (aerobic) in Minicystis rosea
Subsystem of Minicystis-rosea (paromita98/RECONSTRUCTION-OF-GENOME-SCALE-METABOLIC-MODEL), a genome-scale metabolic model of Minicystis rosea. It holds 46 reactions and 1 gene.

reaction | equation | compartment | EC | gene rule | PMID
ATP:choline phosphotransferase | Choline + ATP → H+ + ADP + Phosphocholine | cytosol | 2.7.1.32 | NZ_CP016211_1_4192927_4193790 | -
CTP:choline-phosphate cytidylyltransferase | CTP + Phosphocholine ⇌ PPi + CDPcholine | cytosol | 2.7.7.15 | - | -
CDP-choline:1,2-diacyl-sn-glycerol cholinephosphotransferase | CDPcholine + 1,2-Diacyl-sn-glycerol → H+ + CMP + Lecithin | cytosol | 2.7.8.2, 2.7.8.16 | - | -
CDP-choline:1-alkyl-2-acetylglycerol cholinephosphotransferase | CDPcholine + 1-Alkyl-2-acetyl-sn-glycerol ⇌ H+ + CMP + 2-Acetyl-1-alkyl-sn-glycero-3-phosphocholine | cytosol | 2.7.8.2, 2.7.8.16 | - | -
rxn07266 | CDPcholine + 1-Alkyl-2-acylglycerol ⇌ H+ + CMP + 1-Radyl-2-acyl-sn-glycero-3-phosphocholine | cytosol | 2.7.8.2, 2.7.8.16 | - | -
CTP:choline-phosphate cytidylyltransferase | CTP + 2-Trimethylaminoethylphosphonate ⇌ PPi + CMP-2-trimethylaminoethylphosphonate | cytosol | 2.7.7.15 | - | -
CMP-N-trimethyl-2-aminoethylphosphonate:1,2-diacylglycerol cholinephosphotransferase | CMP-2-trimethylaminoethylphosphonate + 1,2-Diacyl-sn-glycerol ⇌ H+ + CMP + Diacylglyceryl-2-trimethylaminoethylphosphonate | cytosol | 2.7.8.2, 2.7.8.16 | - | -
1-Palmitoylglycerol-3-phosphate:NADP+ oxidoreductase | NADP + 1-Palmitoylglycerol 3-phosphate ⇌ NADPH + Palmitoylglycerone phosphate | cytosol | 1.1.1.101 | - | -
3-sn-phosphatidate phosphohydrolase | H2O + Sphinganine 1-phosphate → Phosphate + Sphinganine | cytosol | 3.1.3.4 | - | -
3-sn-phosphatidate phosphohydrolase | H2O + Sphingosine 1-phosphate → H+ + Phosphate + Sphingoid | cytosol | 3.1.3.4 | - | -
3-sn-phosphatidate phosphohydrolase | H2O + Ceramide phosphate → H+ + Phosphate + Ceramide | cytosol | 3.1.3.4 | - | -
Acyl-CoA:glycerone-phosphate O-acyltransferase | Glycerone-phosphate + Acyl-CoA → CoA + Acylglycerone phosphate | cytosol | 2.3.1.42 | - | -
Acyl-CoA:2-acyl-sn-glycerol-3-phosphate O-acyltransferase | Acyl-CoA + 2-Acyl-sn-glycerol 3-phosphate → H+ + CoA + 1,2-diacyl-sn-glycerol 3-phosphate | cytosol | 2.3.1.51 | - | -
1,2-Diacyl-sn-glycerol 3-phosphate phosphohydrolase | H2O + 1,2-diacyl-sn-glycerol 3-phosphate → H+ + Phosphate + 1,2-Diacyl-sn-glycerol | cytosol | 3.1.3.4 | - | -
1-Alkyl-2-acyl-sn-glycero-3-phosphate phosphohydrolase | H2O + 2-Acyl-1-alkyl-sn-glycero-3-phosphate → H+ + Phosphate + 1-Alkyl-2-acylglycerol | cytosol | 3.1.3.4 | - | -
rxn06663 | NADP + 1-Alkyl-sn-glycero-3-phosphate ⇌ H+ + NADPH + O-Alkylglycerone phosphate | cytosol | 1.1.1.101 | - | -
1-tetradecanoyl-sn-glycerol 3-phosphate O-acyltransferase (n-C12:0) | H+ + Dodecanoyl-ACP + 1-dodecanoyl-sn-glycerol 3-phosphate → ACP + 1,2-didodecanoyl-sn-glycerol 3-phosphate | cytosol | 2.3.1.51 | - | -
1-tetradecanoyl-sn-glycerol 3-phosphate O-acyltransferase (n-C14:0) | H+ + Myristoyl-ACP + 1-tetradecanoyl-sn-glycerol 3-phosphate ⇌ ACP + 1,2-ditetradecanoyl-sn-glycerol 3-phosphate | cytosol | 2.3.1.51 | - | -
Phosphatidate phosphatase (n-C14:0) | H2O + 1,2-ditetradecanoyl-sn-glycerol 3-phosphate → H+ + Phosphate + 1,2-Diacyl-sn-glycerol ditetradecanoyl | cytosol | 3.1.3.4 | - | -
Phosphatidate phosphatase (n-C12:0) | H2O + 1,2-didodecanoyl-sn-glycerol 3-phosphate → H+ + Phosphate + 1,2-Diacyl-sn-glycerol didodecanoyl | cytosol | 3.1.3.4 | - | -
1-tetradec-7-enoyl-sn-glycerol 3-phosphate O-acyltransferase (n-C14:1) | Tetradecenoyl-ACP + 1-tetradec-7-enoyl-sn-glycerol 3-phosphate → ACP + 1,2-ditetradec-7-enoyl-sn-glycerol 3-phosphate | cytosol | 2.3.1.51 | - | -
Phosphatidate phosphatase (n-C14:1) | H2O + 1,2-ditetradec-7-enoyl-sn-glycerol 3-phosphate → H+ + Phosphate + 1,2-Diacyl-sn-glycerol ditetradec-7-enoyl | cytosol | 3.1.3.4 | - | -
1-hexadecanoyl-sn-glycerol 3-phosphate O-acyltransferase (n-C16:0) | Palmitoyl-ACP + 1-hexadecanoyl-sn-glycerol 3-phosphate → ACP + 1,2-dihexadecanoyl-sn-glycerol 3-phosphate | cytosol | 2.3.1.51 | - | -
Phosphatidate phosphatase (n-C16:0) | H2O + 1,2-dihexadecanoyl-sn-glycerol 3-phosphate → H+ + Phosphate + 1,2-Diacyl-sn-glycerol dihexadecanoyl | cytosol | 3.1.3.4 | - | -
1-hexadec-7-enoyl-sn-glycerol 3-phosphate O-acyltransferase (n-C16:1) | Hexadecenoyl-ACP + 1-hexadec-9-enoyl-sn-glycerol 3-phosphate → ACP + 1,2-dihexadec-9-enoyl-sn-glycerol 3-phosphate | cytosol | 2.3.1.51 | - | -
Phosphatidate phosphatase (n-C16:1) | H2O + 1,2-dihexadec-9-enoyl-sn-glycerol 3-phosphate → H+ + Phosphate + 1,2-Diacyl-sn-glycerol dihexadec-9-enoyl | cytosol | 3.1.3.4 | - | -
1-octadecanoyl-sn-glycerol 3-phosphate O-acyltransferase (n-C18:0) | H+ + Octadecanoyl-ACP + 1-octadecanoyl-sn-glycerol 3-phosphate → ACP + 1,2-dioctadecanoyl-sn-glycerol 3-phosphate | cytosol | 2.3.1.51 | - | -
Phosphatidate phosphatase (n-C18:0) | H2O + 1,2-dioctadecanoyl-sn-glycerol 3-phosphate → H+ + Phosphate + 1,2-Diacyl-sn-glycerol dioctadecanoyl | cytosol | 3.1.3.4 | - | -
1-octadec-7-enoyl-sn-glycerol 3-phosphate O-acyltransferase (n-C18:1) | Octadecenoyl-ACP + 1-octadec-11-enoyl-sn-glycerol 3-phosphate → ACP + 1,2-dioctadec-11-enoyl-sn-glycerol 3-phosphate | cytosol | 2.3.1.51 | - | -
Phosphatidate phosphatase (n-C18:1) | H2O + 1,2-dioctadec-11-enoyl-sn-glycerol 3-phosphate → H+ + Phosphate + 1,2-Diacyl-sn-glycerol dioctadec-11-enoyl | cytosol | 3.1.3.4 | - | -
palmitoyl-1-acylglycerol-3-phosphate O-acyltransferase | Palmitoyl-CoA + 1-hexadecanoyl-sn-glycerol 3-phosphate → CoA + 1,2-dihexadecanoyl-sn-glycerol 3-phosphate | cytosol | 2.3.1.51 | - | -
myristoyl-1-acylglycerol-3-phosphate O-acyltransferase | H+ + Myristoyl-CoA + 1-tetradecanoyl-sn-glycerol 3-phosphate → CoA + 1,2-ditetradecanoyl-sn-glycerol 3-phosphate | cytosol | 2.3.1.51 | - | -
stearoyl-1-acylglycerol-3-phosphate O-acyltransferase | H+ + strcoa + 1-octadecanoyl-sn-glycerol 3-phosphate → CoA + 1,2-dioctadecanoyl-sn-glycerol 3-phosphate | cytosol | 2.3.1.51 | - | -
isoheptadecanoyl-1-acylglycerol-3-phosphate O-acyltransferase | fa11coa + 1-isoheptadecanoyl-sn-glycerol 3-phosphate → H+ + CoA + 1,2-diisoheptadecanoyl-sn-glycerol 3-phosphate | cytosol | 2.3.1.51 | - | -
isoheptadecanoyl-phosphatidic acid phosphatase | H2O + 1,2-diisoheptadecanoyl-sn-glycerol 3-phosphate → H+ + Phosphate + 1,2-Diisoheptadecanoyl-sn-glycerol | cytosol | 3.1.3.4 | - | -
anteisoheptadecanoyl-1-acylglycerol-3-phosphate O-acyltransferase | fa12coa + 1-anteisoheptadecanoyl-sn-glycerol 3-phosphate → H+ + CoA + 1,2-dianteisoheptadecanoyl-sn-glycerol 3-phosphate | cytosol | 2.3.1.51 | - | -
anteisoheptadecanoyl-phosphatidic acid phosphatase | H2O + 1,2-dianteisoheptadecanoyl-sn-glycerol 3-phosphate → H+ + Phosphate + 1,2-Dianteisoheptadecanoyl-sn-glycerol | cytosol | 3.1.3.4 | - | -
isotetradecanoyl-1-acylglycerol-3-phosphate O-acyltransferase | fa1coa + 1-isotetradecanoyl-sn-glycerol 3-phosphate → H+ + CoA + 1,2-diisotetradecanoyl-sn-glycerol 3-phosphate | cytosol | 2.3.1.51 | - | -
isotetradecanoyl-phosphatidic acid phosphatase | H2O + 1,2-diisotetradecanoyl-sn-glycerol 3-phosphate → H+ + Phosphate + 1,2-Diisotetradecanoyl-sn-glycerol | cytosol | 3.1.3.4 | - | -
isopentadecanoyl-1-acylglycerol-3-phosphate O-acyltransferase | fa3coa + 1-isopentadecanoyl-sn-glycerol 3-phosphate → H+ + CoA + 1,2-diisopentadecanoyl-sn-glycerol 3-phosphate | cytosol | 2.3.1.51 | - | -
isopentadecanoyl-phosphatidic acid phosphatase | H2O + 1,2-diisopentadecanoyl-sn-glycerol 3-phosphate → H+ + Phosphate + 1,2-Diisopentadecanoyl-sn-glycerol | cytosol | 3.1.3.4 | - | -
anteisopentadecanoyl-1-acylglycerol-3-phosphate O-acyltransferase | fa4coa + 1-anteisopentadecanoyl-sn-glycerol 3-phosphate → H+ + CoA + 1,2-dianteisopentadecanoyl-sn-glycerol 3-phosphate | cytosol | 2.3.1.51 | - | -
anteisopentadecanoyl-phosphatidic acid phosphatase | H2O + 1,2-dianteisopentadecanoyl-sn-glycerol 3-phosphate → H+ + Phosphate + 1,2-Dianteisopentadecanoyl-sn-glycerol | cytosol | 3.1.3.4 | - | -
isohexadecanoyl-1-acylglycerol-3-phosphate O-acyltransferase | fa6coa + 1-isohexadecanoyl-sn-glycerol 3-phosphate → H+ + CoA + 1,2-diisohexadecanoyl-sn-glycerol 3-phosphate | cytosol | 2.3.1.51 | - | -
isohexadecanoyl-phosphatidic acid phosphatase | H2O + 1,2-diisohexadecanoyl-sn-glycerol 3-phosphate → H+ + Phosphate + 1,2-Diisohexadecanoyl-sn-glycerol | cytosol | 3.1.3.4 | - | -
phosphatidate phosphatase | H2O + (2R)-2,3-bis(hexadecanoyloxy)propyl phosphate → Phosphate + (2S)-3-hydroxypropane-1,2-diyl dihexadecanoate | cytosol | 3.1.3.4 | - | -